A KEGG organism pathway
Organism: Actinobaculum sp. 313 (Prokaryotes > Bacteria > Actinomycetota > Actinobaculum)
The steps and any description are KEGG's general ones. This genome's genes are matched to them by orthology.

## Genes
secD (DDD63_06595): protein translocase subunit SecD [K03072]
DDD63_06590: protein translocase subunit SecF [K03074]
DDD63_03535: preprotein translocase subunit SecE [K03073]
DDD63_08050: preprotein translocase subunit SecG [K03075]
DDD63_03740: preprotein translocase subunit SecY [K03076]
DDD63_06600: hypothetical protein [K03210]
DDD63_11900: membrane protein insertase YidC [K03217]
DDD63_09425: preprotein translocase subunit SecA [K03070; EC 7.4.2.8]
DDD63_08145: signal recognition particle protein [K03106; EC 3.6.5.4]

Name of this pathway: Bacterial secretion system - Actinobaculum sp. 313
KEGG pathway actt03070
Class: Environmental Information Processing > Membrane transport

Gram-negative bacteria secrete a wide range of proteins whose functions include biogenesis of organelles, such as pilli and flagella, nutrient acquisition, virulence, and efflux of drugs and other toxins. Six distinct secretion systems have been shown to mediate protein export through the inner and outer membranes of Gram-negative bacteria. These pathways are highly conserved throughout the Gram-negative bacterial species. In Gram-positive bacteria, secreted proteins are commonly translocated across the single membrane by the Sec pathway or the two-arginine (Tat) pathway.
